Organism: Solanum lycopersicum
Source: MapMan bin assignment (MapMan store resource 539)

Iron/zinc cation transporter (2):
Solyc09g074740, Solyc09g074750

Manganese cation transporter (6):
LOC101253924 LOC101254675 LOC101257769 LOC101261962 Solyc03g052990 Solyc12g017350

Zinc cation transporter (4):
LOC101268361, Solyc02g067620, Solyc06g076440, Solyc07g007060

Metal cation transporter (1):
LOC101262626

MapMan bin: Solute transport > carrier-mediated transport > CDF superfamily > CDF family
Identifier: 24.2.9.2
Parent bin: Solute transport > carrier-mediated transport > CDF superfamily
Child terms with annotated genes: Solute transport > carrier-mediated transport > CDF superfamily > CDF family > iron/zinc cation transporter (Fe/Zn-CDF) (2); Solute transport > carrier-mediated transport > CDF superfamily > CDF family > manganese cation transporter (Mn-CDF) (6); Solute transport > carrier-mediated transport > CDF superfamily > CDF family > zinc cation transporter (Zn-CDF) (4); Solute transport > carrier-mediated transport > CDF superfamily > CDF family > metal cation transporter (1)
